Organism: Flavivirga aquatica. Proteins placed by automatic annotation (unreviewed entries).

Member: tRNA-guanosine(34) preQ1 transglycosylase (EC 2.4.2.29). Genes: tgt (A8C32_06345, A0A1E5SI46)
  7-aminomethyl-7-carbaguanine + guanosine(34) in tRNA = 7-aminomethyl-7-carbaguanosine(34) in tRNA + guanine [RHEA:24104]
Member: S-adenosylmethionine:tRNA ribosyltransferase-isomerase (EC 2.4.99.17). Genes: queA (A8C32_16205, A0A1E5T9F9)
  7-aminomethyl-7-carbaguanosine(34) in tRNA + S-adenosyl-L-methionine = epoxyqueuosine(34) in tRNA + adenine + L-methionine + 2 H(+) [RHEA:32155]
Member: epoxyqueuosine reductase (EC 1.17.99.6). Genes: queG (A8C32_10765, A0A1E5TCT5)
  epoxyqueuosine(34) in tRNA + AH2 = queuosine(34) in tRNA + A + H2O [RHEA:32159]

Pathway: tRNA-queuosine biosynthesis (trna modification) in Flavivirga aquatica.
